Organism: Acinetobacter brisouii CIP 110357. Proteins placed by automatic annotation (unreviewed entries).

Sub-pathway: L-glutamate and succinate from L-arginine
Step 2 of 5: N-succinylarginine dihydrolase (EC 3.5.3.23). Genes: astB (P255_00057, V2VYX7)
  N(2)-succinyl-L-arginine + 2 H2O + 2 H(+) = N(2)-succinyl-L-ornithine + 2 NH4(+) + CO2 [RHEA:19533]
Step 4 of 5: succinylglutamate-semialdehyde dehydrogenase (EC 1.2.1.71). Genes: astD (P255_00056, V2UEJ1)
  N-succinyl-L-glutamate 5-semialdehyde + NAD(+) + H2O = N-succinyl-L-glutamate + NADH + 2 H(+) [RHEA:10812]
Step 5 of 5: succinylglutamate desuccinylase (EC 3.5.1.96). Genes: astE (P255_00058, V2UWC0)
  N-succinyl-L-glutamate + H2O = L-glutamate + succinate [RHEA:15169]

Pathway: L-arginine degradation via AST pathway (amino-acid degradation) in Acinetobacter brisouii CIP 110357.
